Lysine biosynthesis in Nakamurella multipartita DSM 44233

Genome GCF_000024365.1 (Actinomycetota); 12 of 12 orthologous groups present.

- MetL1, Aspartate kinase (COG0527; EC 2.7.2.4): NAMU_RS03450 (WP_015746024.1, 421 aa)
  L-aspartate + ATP = 4-phospho-L-aspartate + ADP
- Asd, Aspartate-semialdehyde dehydrogenase (COG0136; EC 1.2.1.11): NAMU_RS03455 (WP_015746025.1, 353 aa)
  L-aspartate 4-semialdehyde + phosphate + NADP(+) = 4-phospho-L-aspartate + NADPH + H(+)
- DapA, 4-hydroxy-tetrahydrodipicolinate synthase (COG0329; EC 4.3.3.7): NAMU_RS02985 (WP_015745933.1, 308 aa), NAMU_RS11140 (WP_015747509.1, 307 aa)
  L-aspartate 4-semialdehyde + pyruvate = (2S,4S)-4-hydroxy-2,3,4,5-tetrahydrodipicolinate + H2O + H(+)
- DapB, 4-hydroxy-tetrahydrodipicolinate reductase (COG0289; EC 1.17.1.8): NAMU_RS11070 (WP_015747496.1, 252 aa)
  (1) (S)-2,3,4,5-tetrahydrodipicolinate + NAD(+) + H2O = (2S,4S)-4-hydroxy-2,3,4,5-tetrahydrodipicolinate + NADH + H(+). (2) (S)-2,3,4,5-tetrahydrodipicolinate + NADP(+) + H2O = (2S,4S)-4-hydroxy-2,3,4,5-tetrahydrodipicolinate + NADPH + H(+)
- DapD, Tetrahydrodipicolinate N-succinyltransferase (COG2171; EC 2.3.1.117): NAMU_RS21360 (WP_015749417.1, 330 aa)
  (S)-2,3,4,5-tetrahydrodipicolinate + succinyl-CoA + H2O = (S)-2-succinylamino-6-oxoheptanedioate + CoA
- AbgB, N-acetyldiaminopimelate deacetylase (COG1473; EC 3.5.1.47): NAMU_RS06785 (WP_217180769.1, 407 aa)
  N-acetyl-(2S,6S)-2,6-diaminopimelate + H2O = (2S,6S)-2,6-diaminopimelate + acetate
- DapF, Diaminopimelate epimerase (COG0253; EC 5.1.1.7): NAMU_RS19710 (WP_015749100.1, 281 aa)
  (2S,6S)-2,6-diaminopimelate = meso-2,6-diaminopimelate
- LysA, Diaminopimelate decarboxylase (COG0019; EC 4.1.1.20): NAMU_RS10415 (WP_015747363.1, 484 aa), NAMU_RS19190 (WP_015749001.1, 508 aa), NAMU_RS25010 (WP_015750122.1, 403 aa)
  meso-2,6-diaminopimelate + H(+) = L-lysine + CO2
- ARO8, 2-aminoadipate aminotransferase (COG1167; EC 2.6.1.39): NAMU_RS03220 (WP_015745979.1, 453 aa), NAMU_RS05220 (WP_015746365.1, 486 aa), NAMU_RS16655 (WP_015748563.1, 402 aa), NAMU_RS16815 (WP_015748596.1, 515 aa), NAMU_RS21470 (WP_217180556.1, 381 aa), NAMU_RS23825 (WP_015749895.1, 508 aa), NAMU_RS26805 (WP_015750468.1, 446 aa)
  L-2-aminoadipate + 2-oxoglutarate = 2-oxoadipate + L-glutamate
- LysX, LysW-2-aminoadipate ligase (COG0189; EC 6.3.2.43): NAMU_RS07555 (WP_015746816.1, 298 aa), NAMU_RS11795 (WP_015747635.1, 309 aa), NAMU_RS16145 (WP_015748464.1, 414 aa), NAMU_RS26055 (WP_015750328.1, 363 aa)
  [amino-group carrier protein]-C-terminal-L-glutamate + L-2-aminoadipate + ATP = [amino-group carrier protein]-C-terminal-N-(1,4-dicarboxybutan-1-yl)-L-glutamine + ADP + phosphate + H(+)
- Lys2b, 2-aminoadipate reductase (COG3320; EC 1.2.1.31): NAMU_RS25420 (WP_015750206.1, 358 aa)
  (1) (S)-2-amino-6-oxohexanoate + NADP(+) + H2O = L-2-aminoadipate + NADPH + 2 H(+). (2) (S)-2-amino-6-oxohexanoate + NAD(+) + H2O = L-2-aminoadipate + NADH + 2 H(+)
- Saccharopine reductase, EC 1.5.1.10 (COG1748): NAMU_RS23165 (WP_015749768.1, 401 aa)
